Pantothenate/CoA biosynthesis in Halobaculum magnesiiphilum NBRC 109044

Genome GCF_019823105.1 (Euryarchaeota); 8 of 13 orthologous groups present.

- PanB, Ketopantoate hydroxymethyltransferase (COG0413; EC 2.1.2.11): K6T50_RS01535 (WP_222607693.1, 270 aa)
- PanE, Ketopantoate reductase (COG1893; EC 1.1.1.169): K6T50_RS09730 (WP_222606414.1, 309 aa)
- GadA, Aspartate 1-decarboxylase (COG0076; EC 4.1.1.11): K6T50_RS00155 (WP_222607440.1, 385 aa)
- aPPS, Archaeal pantothenate synthetase (pantoate--beta-alanine ligase, ADP-forming) (COG1701; EC 6.3.2.44): K6T50_RS11100 (WP_222606656.1, 278 aa)
- PoK, Archaeal pantoate kinase (COG1829; EC 2.7.1.169): K6T50_RS11095 (WP_222606655.1, 290 aa)
- CoaBC, Phosphopantothenoylcysteine synthetase (COG0452; EC 4.1.1.36;EC 6.3.2.5): K6T50_RS00555 (WP_222607515.1, 398 aa)
- CAB4, Phosphopantetheine adenylyltransferase (COG1019; EC 2.7.7.3): K6T50_RS04300 (WP_222608171.1, 166 aa)
- CoaE, Dephospho-CoA kinase (COG0237; EC 2.7.1.24): K6T50_RS09005 (WP_222606286.1, 197 aa)
Not found in this genome: PanD (COG0853), PanC (COG0414), CoaA (COG1072), PanK (COG5146), CoaD (COG0669)
